Fibrinogen (Protein scabrous, sca, UniProt Q9V6G9)

Organism: Drosophila melanogaster

Function:
Involved in regulation of neurogenesis. May encode a lateral inhibitor of R8 differentiation. In conjunction with Gp150, promotes Notch activation in response to Delta by regulating acquisition of insensitivity to Delta in a subset of cells.